Organism: Lolium perenne

Inferred computationally, by protein orthology, from the curated rice pathway; names of forms and residue numbers follow that pathway's proteins.

Steps (the source gives no order; links and order are inferred where one step's product is used by another):

1. beta-carotene [plastid stroma]->9-cis-beta-carotene [plastid stroma]
Inputs: beta-carotene
Outputs: 9-cis-beta-carotene
Compartment: plastid stroma
Catalyst: KYUSg_chr4.33828, cis-trans isomerase activity (EC 5.2)
Leads to: step 2

2. 9-cis-beta-carotene [plastid stroma]->9-cis-10'-apo-beta-carotenal [plastid stroma]
Inputs: 9-cis-beta-carotene + O2
Outputs: 9-cis-10'-apo-beta-carotenal + beta-ionone
Compartment: plastid stroma
Catalyst: LOC127335841, oxidoreductase activity, acting on single donors with incorporation of molecular oxygen, incorporation of two atoms of oxygen (EC 1.13.11)
Leads to: step 3

3. 9-cis-10'-apo-beta-carotenal [plastid stroma]->(2E,4E,6E)-7-hydroxy-4-methylhepta-2,4,6-trienal [plastid stroma]
Inputs: 9-cis-10'-apo-beta-carotenal + 2 O2
Outputs: (2E,4E,6E)-7-hydroxy-4-methylhepta-2,4,6-trienal + carlactone
Compartment: plastid stroma
Catalyst: KYUSg_chr3.30453, oxidoreductase activity, acting on single donors with incorporation of molecular oxygen, incorporation of two atoms of oxygen (EC 1.13.11)

4. carlactone [cytosol]->strigolactone [cytosol]
Inputs: carlactone
Outputs: strigolactone
Compartment: cytosol
Catalyst: MAX1-like, oxidoreductase activity, acting on paired donors, with incorporation or reduction of molecular oxygen, NAD(P)H as one donor, and incorporation of one atom of oxygen (EC 1.14.13)
Where:
  MAX1-like = any of LOC127311642, KYUSg_chr6.23538

Members (5): KYUSg_chr3.30453, KYUSg_chr4.33828, KYUSg_chr6.23538, LOC127311642, LOC127335841

Pathway: Strigolactone biosynthesis
Plant Reactome R-LPR-5367729; GO: strigolactone biosynthetic process (GO:1901601)

Part of: Hormone signaling, transport, and metabolism; Strigolactone signaling